# Coenzyme metabolism > chlorophyll metabolism > chlorophyll biosynthesis > magnesium-chelatase complex > accessory component GUN4

Organism: Helianthus annuus
Source: MapMan bin assignment (PLAZA 5.0)

Genes assigned to this bin (1):
- HanXRQChr01g0004971

Identifier: 7.13.1.1.4
Parent bin: Coenzyme metabolism > chlorophyll metabolism > chlorophyll biosynthesis > magnesium-chelatase complex
